Terpenoid backbone biosynthesis - Methanohalophilus halophilus
KEGG pathway mhaz00900
Organism: Methanohalophilus halophilus (Prokaryotes > Archaea > Methanobacteriota > Methanohalophilus)
Derived from the reference map by orthology, which does not show that the pathway is active here.
Class: Metabolism > Metabolism of terpenoids and polyketides

[C5 isoprenoid biosynthesis, mevalonate pathway, archaea (module M00849, complete in this genome)]
(1) Acetyl-CoA <=> Acetoacetyl-CoA. 2 Acetyl-CoA <=> CoA + Acetoacetyl-CoA (R00238, EC 2.3.1.9). Catalysed by acetyl-CoA C-acetyltransferase: BHR79_02650.
(2) Acetoacetyl-CoA + Acetyl-CoA => (S)-3-Hydroxy-3-methylglutaryl-CoA. (S)-3-Hydroxy-3-methylglutaryl-CoA + CoA <=> Acetyl-CoA + H2O + Acetoacetyl-CoA (R01978, EC 2.3.3.10). Catalysed by hydroxymethylglutaryl-CoA synthase: BHR79_02655.
(3) (S)-3-Hydroxy-3-methylglutaryl-CoA => (R)-Mevalonate. (R)-Mevalonate + CoA + 2 NADP+ <=> (S)-3-Hydroxy-3-methylglutaryl-CoA + 2 NADPH + 2 H+ (R02082, EC 1.1.1.34). Catalysed by hydroxymethylglutaryl-CoA reductase (NADPH): BHR79_00575.
(4) (R)-Mevalonate => (R)-5-Phosphomevalonate. ATP + (R)-Mevalonate <=> ADP + (R)-5-Phosphomevalonate (R02245, EC 2.7.1.36). Catalysed by mevalonate kinase: BHR79_05980.
(5) (R)-5-Phosphomevalonate => trans-Anhydromevalonate 5-phosphate. (R)-5-Phosphomevalonate <=> trans-Anhydromevalonate 5-phosphate + H2O (R12894, EC 4.2.1.182). Catalysed by phosphomecalonate degydratase small subunit: BHR79_04825; phosphomecalonate degydratase large subunit: BHR79_04820.
(6) trans-Anhydromevalonate 5-phosphate => Isopentenyl phosphate. trans-Anhydromevalonate 5-phosphate <=> Isopentenyl phosphate + CO2 (R12895, EC 4.1.1.126). Catalysed by flavin prenyltransferase: BHR79_05085; anhydromevalonate phosphate decarboxylase: BHR79_04815.
(7) From the product of step 3: (R)-Mevalonate => (R)-Mevalonate 3-phosphate. Reaction R10779. No gene is listed for this step.
(8) (R)-Mevalonate 3-phosphate => (R)-Mevalonate 3,5-bisphosphate. Reaction R10780. No gene is listed for this step.
(9) (R)-Mevalonate 3,5-bisphosphate => Isopentenyl phosphate. Reaction R10781. No gene is listed for this step.
(10) Isopentenyl phosphate => Isopentenyl diphosphate. ATP + Isopentenyl phosphate <=> ADP + Isopentenyl diphosphate (R10093, EC 2.7.4.26). Catalysed by isopentenyl phosphate kinase: BHR79_05975.
(11) Isopentenyl diphosphate <=> Dimethylallyl diphosphate (R01123, EC 5.3.3.2). Catalysed by isopentenyl-diphosphate Delta-isomerase: BHR79_05970.

[C10-C20 isoprenoid biosynthesis, bacteria (module M00364, complete in this genome)]
(1) Dimethylallyl diphosphate + Isopentenyl diphosphate => Geranyl diphosphate. Dimethylallyl diphosphate + Isopentenyl diphosphate <=> Diphosphate + Geranyl diphosphate (R01658, EC 2.5.1.1). Catalysed by geranylgeranyl diphosphate synthase, type I: BHR79_05960.
(2) Geranyl diphosphate + Isopentenyl diphosphate => trans,trans-Farnesyl diphosphate. Geranyl diphosphate + Isopentenyl diphosphate <=> Diphosphate + trans,trans-Farnesyl diphosphate (R02003, EC 2.5.1.10). Catalysed by geranylgeranyl diphosphate synthase, type I: BHR79_05960.
(3) trans,trans-Farnesyl diphosphate + Isopentenyl diphosphate => Geranylgeranyl diphosphate. trans,trans-Farnesyl diphosphate + Isopentenyl diphosphate <=> Diphosphate + Geranylgeranyl diphosphate (R02061, EC 2.5.1.29). Catalysed by geranylgeranyl diphosphate synthase, type I: BHR79_05960.

[Further reactions]
- trans,trans-Farnesyl diphosphate => di-trans,poly-cis-Undecaprenyl diphosphate. trans,trans-Farnesyl diphosphate + 8 Isopentenyl diphosphate <=> di-trans,poly-cis-Undecaprenyl diphosphate + 8 Diphosphate (R06447, EC 2.5.1.31). Catalysed by undecaprenyl diphosphate synthase: BHR79_02525.
- trans,trans-Farnesyl diphosphate => all-trans-Octaprenyl diphosphate. trans,trans-Farnesyl diphosphate + 5 Isopentenyl diphosphate <=> all-trans-Octaprenyl diphosphate + 5 Diphosphate (R09248, EC 2.5.1.90). Catalysed by octaprenyl-diphosphate synthase: BHR79_06420.
- Geranylgeranyl diphosphate => tritrans,heptacis-Undecaprenyl diphosphate. Geranylgeranyl diphosphate + 7 Isopentenyl diphosphate <=> 7 Diphosphate + tritrans,heptacis-Undecaprenyl diphosphate (R09730, EC 2.5.1.89). Catalysed by tritrans,polycis-undecaprenyl-diphosphate synthase [geranylgeranyl-diphosphate specific]: BHR79_07355.

[Modules complete in this genome]
- C10-C20 isoprenoid biosynthesis, bacteria (M00364)
- C10-C20 isoprenoid biosynthesis, archaea (M00365)
- C5 isoprenoid biosynthesis, mevalonate pathway, archaea (M00849)
